Glycine biosynthesis in Leucobacter luti

Class: Amino-acid biosynthesis. Proteins placed by automatic annotation (unreviewed entries).

Sub-pathway: glycine from L-serine
Step 1 of 1: glycine hydroxymethyltransferase (EC 2.1.2.1). Genes: glyA (EV139_0707, A0A4Q7U124), glyA (EV139_0369, A0A4Q7U5E1), glyA (EDF62_2261, A0A4R6RX39), glyA (EDF62_2469, A0A4R6RXA9)
  (6R)-5,10-methylene-5,6,7,8-tetrahydrofolate + glycine + H2O = (6S)-5,6,7,8-tetrahydrofolate + L-serine [RHEA:15481]
